Pathway: Arginine biosynthesis - Babylonia areolata (ivory shell)
KEGG pathway barl00220
Organism: Babylonia areolata (ivory shell) (Eukaryotes > Animals > other Protostomes > Mollusks)
Derived from the reference map by orthology, which does not show that the pathway is active here.
Only part of this genome's gene assignments is listed here.
Class: Metabolism > Amino acid metabolism

[Urea cycle (module M00029, complete in this genome)]
(1) Ammonia => Carbamoyl phosphate. 2 ATP + Ammonia + CO2 + H2O <=> 2 ADP + Orthophosphate + Carbamoyl phosphate (R00149, EC 6.3.4.16). Catalysed by carbamoyl-phosphate synthase (ammonia): 143286932.
(2) Carbamoyl phosphate + L-Ornithine => L-Citrulline. Carbamoyl phosphate + L-Ornithine <=> Orthophosphate + L-Citrulline (R01398, EC 2.1.3.3). Catalysed by ornithine carbamoyltransferase: 143282847.
(3) L-Citrulline + L-Aspartate => N-(L-Arginino)succinate. ATP + L-Citrulline + L-Aspartate <=> AMP + Diphosphate + N-(L-Arginino)succinate (R01954, EC 6.3.4.5). Catalysed by argininosuccinate synthase: 143289801.
(4) N-(L-Arginino)succinate => L-Arginine + Fumarate. N-(L-Arginino)succinate <=> Fumarate + L-Arginine (R01086, EC 4.3.2.1). Catalysed by argininosuccinate lyase: 143288573.
(5) L-Arginine => L-Ornithine + Urea. L-Arginine + H2O <=> L-Ornithine + Urea (R00551, EC 3.5.3.1). Catalysed by arginase: 143296167.

[Further reactions]
- L-Glutamate => N-Acetyl-L-glutamate. Acetyl-CoA + L-Glutamate <=> CoA + N-Acetyl-L-glutamate (R00259, EC 2.3.1.1). Catalysed by N-acetylglutamate synthase: 143278226.
- L-Glutamine => Carbamoyl phosphate. 2 ATP + L-Glutamine + HCO3- + H2O <=> 2 ADP + Orthophosphate + L-Glutamate + Carbamoyl phosphate (R00575, EC 6.3.5.5). Catalysed by carbamoyl-phosphate synthase / aspartate carbamoyltransferase / dihydroorotase: 143294688.
- N-Acetylornithine => L-Ornithine. N-Acetylornithine + H2O <=> Acetate + L-Ornithine (R00669, EC 3.5.1.14). Catalysed by aminoacylase: 143284464.
- L-Arginine <=> L-Citrulline. 2 L-Arginine + 4 Oxygen + 3 NADPH + 3 H+ <=> 2 Nitric oxide + 2 L-Citrulline + 3 NADP+ + 4 H2O (R00557, EC 1.14.13.39). Catalysed by nitric-oxide synthase, brain: 143275071.
- L-Glutamine => Ammonia. L-Glutamine + H2O <=> L-Glutamate + Ammonia (R00256, EC 3.5.1.2, 6.3.5.5). Catalysed by glutaminase: 143276909; carbamoyl-phosphate synthase / aspartate carbamoyltransferase / dihydroorotase: 143294688.
- Urea => Ammonia + HCO3-. Urea + 2 H2O <=> HCO3- + 2 Ammonia (R13420, EC 3.5.1.5). Catalysed by urease: 143287558.
- 2-Oxoglutarate => L-Glutamate. L-Aspartate + 2-Oxoglutarate <=> Oxaloacetate + L-Glutamate (R00355, EC 2.6.1.1). Catalysed by aspartate aminotransferase, cytoplasmic: 143293711; aspartate aminotransferase, mitochondrial: 143286049.

[Modules complete in this genome]
- Urea cycle (M00029)
- Arginine biosynthesis, ornithine => arginine (M00844)
